Organism: Mus musculus (translated from human by orthology)
Evidence: text mining, prediction, high-throughput screens or automatic expansion of pathway diagrams; not curated as such by hand

Text-mined or predicted regulation:
Runx1 regulates transcription of [this gene product] [PAZAR, DoRothEA confidence D; PMID 20019798]
Transcription factors without a cited paper, each regulates transcription of [this gene product]: Ctcf, Egr1, Ets1, Foxa1, Tal1, Tfap2c [PAZAR, DoRothEA confidence D]

Target: Ighv1-75
Identifier: A0A075B5Y2